Organism: Carica papaya. PlantSEED functional roles with their genes and reactions; genes were assigned by protein similarity to curated Arabidopsis enzymes.

Long chain fatty acyl-CoA reductase [alcohol-forming] (EC 1.2.1.n2)
  genes: evm.model.supercontig_1176.2, evm.model.supercontig_1176.1, evm.model.supercontig_85.29, evm.model.supercontig_5455.1, evm.model.supercontig_223.3, evm.model.supercontig_32.119, evm.model.supercontig_32.117
  2 NADPH + 2 H+ + VERY-LONG-CHAIN-FATTY-ACYL-COA <=> 2 NADP + CoA + Very-Long-Chain-Alcohols
Fatty aldehyde decarbonylase (EC 4.1.99.-)
  genes: evm.model.supercontig_2179.1, evm.model.supercontig_41.52, evm.model.supercontig_41.48
  Very-Long-Chain-Aldehydes <=> CO + Alkanes
Diacylglycerol O-acyltransferase (EC 2.3.1.20)
  genes: evm.model.supercontig_737.2, evm.model.supercontig_737.3, evm.model.supercontig_57.12, evm.model.supercontig_146.13, evm.model.supercontig_6.373
  Butyryl-CoA + 1,2-dibutyrin <=> CoA + Tributyrin

PlantSEED subsystem: Cuticular wax.
Class: Lipids
MetaCyc pathways covered: cuticular wax biosynthesis